A KEGG organism pathway
Organism: Modestobacter sp. L9-4 (Prokaryotes > Bacteria > Actinomycetota > Modestobacter)
Projected from a reference pathway through KEGG orthologs, so not all of it need apply to this organism.
Only part of this genome's gene assignments is listed here.

[Genes]
  ffs (KUM42_12410): signal recognition particle 4.5S RNA [K01983]
  secA (KUM42_06315): preprotein translocase subunit SecA [K03070; EC 7.4.2.8]
  secE (KUM42_07370): preprotein translocase subunit SecE [K03073]
  secF (KUM42_19140): preprotein translocase subunit SecF [K03074]
  secG (KUM42_02655): preprotein translocase subunit SecG [K03075]
  secY (KUM42_07190): preprotein translocase subunit SecY [K03076]
  lepB (KUM42_05015): signal peptidase I [K03100; EC 3.4.21.89]
  lspA (KUM42_18660): signal peptidase II [K03101; EC 3.4.23.36]
  ffh (KUM42_05075): signal recognition particle subunit SRP54 [K03106; EC 3.6.5.4]
  ftsY (KUM42_05110): fused signal recognition particle receptor [K03110]
  tatA (KUM42_00630): sec-independent protein translocase protein TatA [K03116]
  tatC (KUM42_00625): sec-independent protein translocase protein TatC [K03118]
  yajC (KUM42_19130): preprotein translocase subunit YajC [K03210]
  yidC (KUM42_10425): YidC/Oxa1 family membrane protein insertase [K03217]
  yidC (KUM42_11325): YidC/Oxa1 family membrane protein insertase [K03217]

This pathway is Protein export - Modestobacter sp. L9-4.
KEGG pathway mom03060
Class: Genetic Information Processing > Folding, sorting and degradation
